Organism: Pan troglodytes

Receptors in cell-cell communication lists:
- LRP6: listed by ConnectomeDB2025; inferred from the human pair; PMID 22589223
- PTH1R: listed by ConnectomeDB2025; inferred from the human pair; PMID 12947048, 31594997, 9108031
- PTH2R: listed by ConnectomeDB2025; inferred from the human pair; PMID 7797535, 9482662

Ligand: PTH